A KEGG organism pathway
Organism: Prevotella jejuni (Prokaryotes > Bacteria > Bacteroidota > Prevotella)
Genes are placed on KEGG's reference pathway by orthology. The organism may not use every step.

## Genes
  CRM71_08500: DNA mismatch repair protein MutS [K03555]
  CRM71_11025: endonuclease MutS2 [K07456]
  CRM71_06950: DNA mismatch repair protein MutL [K03572]
  CRM71_10730: ATP-dependent DNA helicase [K03657; EC 5.6.2.4]
  CRM71_15230: ATP-dependent DNA helicase [K03657; EC 5.6.2.4]
  CRM71_03765: exodeoxyribonuclease VII large subunit [K03601; EC 3.1.11.6]
  xseB (CRM71_03770): exodeoxyribonuclease VII small subunit [K03602; EC 3.1.11.6]
  recJ (CRM71_05340): single-stranded-DNA-specific exonuclease RecJ [K07462; EC 3.1.-.-]
  CRM71_04425: single-stranded DNA-binding protein [K03111]
  CRM71_02390: DNA polymerase III subunit alpha [K02337; EC 2.7.7.7]
  dnaN (CRM71_03620): DNA polymerase III subunit beta [K02338; EC 2.7.7.7]
  CRM71_05615: DNA polymerase III, subunit gamma and tau [K02343; EC 2.7.7.7]
  holA (CRM71_05500): DNA polymerase III subunit delta [K02340; EC 2.7.7.7]
  CRM71_02265: DNA polymerase III subunit delta [K02341; EC 2.7.7.7]
  CRM71_03625: 3'-5' exonuclease [K02342; EC 2.7.7.7]
  CRM71_15235: exonuclease [K02342; EC 2.7.7.7]
  CRM71_03185: NAD-dependent DNA ligase LigA [K01972; EC 6.5.1.2]
  CRM71_07380: modification methylase [K06223; EC 2.1.1.72]

This pathway is Mismatch repair - Prevotella jejuni.
KEGG pathway pje03430
Class: Genetic Information Processing > Replication and repair

DNA mismatch repair (MMR) is a highly conserved biological pathway that plays a key role in maintaining genomic stability. MMR corrects DNA mismatches generated during DNA replication, thereby preventing mutations from becoming permanent in dividing cells. MMR also suppresses homologous recombination and was recently shown to play a role in DNA damage signaling. Defects in MMR are associated with genome-wide instability, predisposition to certain types of cancer including HNPCC, resistance to certain chemotherapeutic agents, and abnormalities in meiosis and sterility in mammalian systems. The Escherichia coli MMR pathway has been extensively studied and is well characterized. In E. coli, the mismatch-activated MutS-MutL-ATP complex licenses MutH to incise the nearest unmethylated GATC sequence. UvrD and an exonuclease generate a gap. This gap is filled by pol III and DNA ligase. The GATC sites are then methylated by Dam. Several human MMR proteins have been identified based on their homology to E. coli MMR proteins. These include human homologs of MutS and MutL. Although E. coli MutS and MutL proteins are homodimers, human MutS and MutL homologs are heterodimers. The role of hemimethylated dGATC sites as a signal for strand discrimination is not conserved from E. coli to human. Human MMR is presumed to be nick-directed in vivo, and is thought to discriminate daughter and template strands using a strand-specific nick.
